Organism: Methylobacterium pseudosasicola. Proteins placed by automatic annotation (unreviewed entries).

Sub-pathway: 5-aminolevulinate from glycine
Step 1 of 1: 5-aminolevulinate synthase (EC 2.3.1.37). Genes: SAMN05192568_1002297 (A0A1I4GC64), SAMN05192568_105111 (A0A1I4TA43)
  succinyl-CoA + glycine + H(+) = 5-aminolevulinate + CO2 + CoA [RHEA:12921]

Sub-pathway: coproporphyrinogen-III from 5-aminolevulinate
Step 1 of 4: porphobilinogen synthase (EC 4.2.1.24). Genes: SAMN05192568_101834 (A0A1I4MU93)
  2 5-aminolevulinate = porphobilinogen + 2 H2O + H(+) [RHEA:24064]
Step 2 of 4: hydroxymethylbilane synthase (EC 2.5.1.61). Genes: hemC (SAMN05192568_100721, A0A1I4IYT3)
  4 porphobilinogen + H2O = hydroxymethylbilane + 4 NH4(+) [RHEA:13185]

Sub-pathway: protoporphyrin-IX from protoporphyrinogen-IX
Step 1 of 1. Genes: SAMN05192568_100994 (A0A1I4K1D8)
  protoporphyrinogen IX + 3 A = protoporphyrin IX + 3 AH2 [RHEA:62000]

Not placed at a step:
Other members. Genes: SAMN05192568_100995 (A0A1I4K1E9)

Pathway: protoporphyrin-IX biosynthesis (porphyrin-containing compound metabolism) in Methylobacterium pseudosasicola.
